A KEGG organism pathway
Organism: Tenacibaculum mesophilum (Prokaryotes > Bacteria > Bacteroidota > Tenacibaculum)
Genes are placed on KEGG's reference pathway by orthology. The organism may not use every step.
Only part of this genome's gene assignments is listed here.

[Reaction sequence 1 (genes listed for only part of it)]
1) Sulfate <=> Adenylyl sulfate. ATP + Sulfate <=> Diphosphate + Adenylyl sulfate (R00529, EC 2.7.7.4). Catalysed by sulfate adenylyltransferase subunit 1: F9Y86_01335; sulfate adenylyltransferase subunit 2: cysD (F9Y86_01340).
2) Adenylyl sulfate => 3'-Phosphoadenylyl sulfate. Reaction R00509.
3) 3'-Phosphoadenylyl sulfate => Sulfite. Thioredoxin + 3'-Phosphoadenylyl sulfate <=> Thioredoxin disulfide + Sulfite + Adenosine 3',5'-bisphosphate (R02021, EC 1.8.4.8). Catalysed by phosphoadenosine phosphosulfate reductase: F9Y86_01345.
4) Sulfite <=> Hydrogen sulfide. Hydrogen sulfide + 3 NADP+ + 3 H2O <=> Sulfite + 3 NADPH + 3 H+ (R00858, EC 1.8.1.2). Catalysed by sulfite reductase (NADPH) flavoprotein alpha-component: F9Y86_13175. Alternatively: Hydrogen sulfide + 6 Oxidized ferredoxin + 3 H2O <=> Sulfite + 6 Reduced ferredoxin + 6 H+ (R00859, EC 1.8.7.1). Catalysed by sulfite reductase (ferredoxin): F9Y86_01325.

[Further reactions]
* L-Serine => O-Acetyl-L-serine. L-Serine + Acetyl-CoA <=> O-Acetyl-L-serine + CoA (R00586, EC 2.3.1.30). Catalysed by serine O-acetyltransferase: F9Y86_01295.
* Thiosulfate => Tetrathionate. 2 Thiosulfate + Decylubiquinone <=> Tetrathionate + Decylubiquinol (R07177, EC 1.8.5.2). Catalysed by thiosulfate dehydrogenase (quinone): F9Y86_12825.
* 3'-Phosphoadenylyl sulfate => Adenylyl sulfate. 3'-Phosphoadenylyl sulfate + H2O <=> Adenylyl sulfate + Orthophosphate (R00508, EC 3.1.3.7). Catalysed by bifunctional oligoribonuclease and PAP phosphatase NrnA: F9Y86_03020.
* Thiosulfate => Sulfite. Thiosulfate + Cyanide ion <=> Sulfite + Thiocyanate (R01931, EC 2.8.1.1). Catalysed by thiosulfate/3-mercaptopyruvate sulfurtransferase: F9Y86_14055.

Name of this pathway: Sulfur metabolism - Tenacibaculum mesophilum
KEGG pathway tmp00920
Class: Metabolism > Energy metabolism
